Arpp19
Organism: Rattus norvegicus (translated from human by orthology)
Evidence: text mining, prediction, high-throughput screens or automatic expansion of pathway diagrams; not curated as such by hand
Identifier: Q712U5
Protein name: cAMP-regulated phosphoprotein 19

Text-mined or predicted regulation:
1. Transcription factors without a cited paper, each regulates transcription of Arpp19: A6IXY6, E2f6 [ENCODE-proximal]; A6IYS9 [HOCOMOCO, ReMap, DoRothEA confidence C]; E2f4, Ets1, Foxa1, Spi1, Tal1, Tfap2c, Tp53, Zfp263 [PAZAR, DoRothEA confidence D]; Myc [RegNetwork, TRED, DoRothEA confidence D]
2. Phosphorylation at Ser46 by Mast3 [REACH, Sparser; PMID 21904525, 28167675, 30449657, 33842550]; Mastl [Sparser; PMID 33758202]
3. Phosphorylation at Ser104 by Mastl [REACH; PMID 32085646, 33842550]; Mast3 [REACH; PMID 33842550]; Arpp19 [REACH; PMID 32085646]